Sucrose metabolism in Oceanobacillus sojae

Class: Glycan biosynthesis. Proteins placed by automatic annotation (unreviewed entries).

Other members. Genes: OSO01_09680 (A0A511ZFJ7), OSO01_36730 (A0A511ZNA8)
